# Lysine biosynthesis - Daphnia pulicaria
KEGG pathway dpz00300
Organism: Daphnia pulicaria (Eukaryotes > Animals > other Arthropods > Crustaceans)
Derived from the reference map by orthology, which does not show that the pathway is active here.
Class: Metabolism > Amino acid metabolism

## Reactions
  2-Oxoadipate <=> L-2-Aminoadipate. L-2-Aminoadipate + 2-Oxoglutarate <=> 2-Oxoadipate + L-Glutamate (R01939, EC 2.6.1.39). Catalysed by kynurenine/2-aminoadipate aminotransferase: 124343261.
  meso-2,6-Diaminoheptanedioate => L-Lysine. meso-2,6-Diaminoheptanedioate <=> L-Lysine + CO2 (R00451, EC 4.1.1.20). Catalysed by diaminopimelate decarboxylase: 124316301.
